L-arginine degradation via AST pathway in Sphingomonas parva (ex Maeng et al. 2020)

Class: Amino-acid degradation. Proteins placed by automatic annotation (unreviewed entries).

Sub-pathway: L-glutamate and succinate from L-arginine
Step 2 of 5: N-succinylarginine dihydrolase (EC 3.5.3.23). Genes: astB (E2493_05245, A0A4Y8ZXX4)
  N(2)-succinyl-L-arginine + 2 H2O + 2 H(+) = N(2)-succinyl-L-ornithine + 2 NH4(+) + CO2 [RHEA:19533]
